# Protein homeostasis > ubiquitin-proteasome system > ubiquitin-fold protein deconjugation > RUB deconjugation > deneddylase activities > deneddylase (DEN1)

Organism: Utricularia gibba
Source: MapMan bin assignment (PLAZA 5.0)

Genes assigned to this bin (1):
- unitig_0.g1522

Identifier: 19.2.3.3.2.3
Parent bin: Protein homeostasis > ubiquitin-proteasome system > ubiquitin-fold protein deconjugation > RUB deconjugation > deneddylase activities
